UDP-alpha-D-glucuronate biosynthesis in Coprinopsis marcescibilis

Class: Nucleotide-sugar biosynthesis. Proteins placed by automatic annotation (unreviewed entries).

Sub-pathway: UDP-alpha-D-glucuronate from UDP-alpha-D-glucose
Step 1 of 1: UDP-glucose 6-dehydrogenase (EC 1.1.1.22). Genes: FA15DRAFT_610114 (A0A5C3L9R9)
  UDP-alpha-D-glucose + 2 NAD(+) + H2O = UDP-alpha-D-glucuronate + 2 NADH + 3 H(+) [RHEA:23596]
